Organism: Lolium perenne
Source: MapMan bin assignment (PLAZA 5.0)

Genes assigned to this bin (1):
- V3.Lp_chr6_0G8956

MapMan bin: Photosynthesis > photophosphorylation > linear electron flow > ferredoxin-NADP reductase (FNR) activity > FNR membrane-tethering > FNR-recruitment protein (TROL)
Identifier: 1.1.5.2.2.1
Parent bin: Photosynthesis > photophosphorylation > linear electron flow > ferredoxin-NADP reductase (FNR) activity > FNR membrane-tethering
